Glycerol fermentation in Moniliophthora roreri MCA 2997

Class: Polyol metabolism. Proteins placed by automatic annotation (unreviewed entries).

Sub-pathway: glycerone phosphate from glycerol (oxidative route)
Step 2 of 2: glycerone kinase (EC 2.7.1.29); triokinase (EC 2.7.1.28). Genes: Moror_9773 (V2X2A2), Moror_17275 (V2XYB5)
  dihydroxyacetone + ATP = dihydroxyacetone phosphate + ADP + H(+) [RHEA:15773]
  D-glyceraldehyde + ATP = D-glyceraldehyde 3-phosphate + ADP + H(+) [RHEA:13941]
